D-tagatose 6-phosphate degradation in Lactobacillus acidophilus NCFM

Class: Carbohydrate metabolism. Proteins placed by automatic annotation (unreviewed entries).

Sub-pathway: D-glyceraldehyde 3-phosphate and glycerone phosphate from D-tagatose 6-phosphate
Step 1 of 2: tagatose-6-phosphate kinase (EC 2.7.1.144). Genes: fruK (LBA1778, Q5FI89)
  D-tagatofuranose 6-phosphate + ATP = D-tagatofuranose 1,6-bisphosphate + ADP + H(+) [RHEA:12420]
